EMBL GEMs Algoriphagus hitonicola DSM 19315: Tyrosine, Tryptophan, and Phenylalanine Metabolism
Organism: Algoriphagus hitonicola DSM 19315
20 reactions and 24 genes.
The model file names no subsystems; reactions are grouped by the subsystem or pathway that their identifiers have in BiGG, VMH, KEGG or MetaCyc, so a group may be only a fragment of its pathway.

1. 3-deoxy-D-arabino-heptulosonate 7-phosphate synthetase (DDPA), EC 2.5.1.54
   D-Erythrose 4-phosphate + H2O + Phosphoenolpyruvate → 2-Dehydro-3-deoxy-D-arabino-heptonate 7-phosphate + Phosphate  (cytosol)
   Genes: WP_092788328.1 or WP_092791161.1

2. 3-dehydroquinate synthase (DHQS), EC 4.2.3.4
   2-Dehydro-3-deoxy-D-arabino-heptonate 7-phosphate → 3-Dehydroquinate + Phosphate  (cytosol)
   Genes: WP_092788843.1 or WP_092791159.1

3. 3-dehydroquinate dehydratase, irreversible (DHQTi), EC 4.2.1.10
   3-Dehydroquinate → 3-Dehydroshikimate + H2O  (cytosol)
   Genes: WP_092791567.1

4. Shikimate dehydrogenase (SHK3Dr), EC 1.1.1.282
   3-Dehydroshikimate + H+ + Nicotinamide adenine dinucleotide phosphate - reduced ⇌ Nicotinamide adenine dinucleotide phosphate + Shikimate  (cytosol)
   Genes: WP_092789207.1

5. Shikimate kinase (SHKK), EC 2.7.1.71
   ATP + Shikimate → ADP + H+ + Shikimate 5-phosphate  (cytosol)
   Genes: WP_092791077.1

6. 3-phosphoshikimate 1-carboxyvinyltransferase (PSCVT), EC 2.5.1.19
   Phosphoenolpyruvate + Shikimate 5-phosphate ⇌ 5-O-(1-Carboxyvinyl)-3-phosphoshikimate + Phosphate  (cytosol)
   Genes: WP_092791157.1

7. Chorismate synthase (CHORS), EC 4.2.3.5
   5-O-(1-Carboxyvinyl)-3-phosphoshikimate → Chorismate + Phosphate  (cytosol)
   Genes: WP_092790211.1

8. Anthranilate synthase (ANS), EC 4.1.3.27
   Chorismate + L-Glutamine → Anthranilate + L-Glutamate + H+ + Pyruvate  (cytosol)
   Genes: WP_092788321.1 or WP_092788323.1 or (WP_092788321.1 and WP_092788322.1)

9. Anthranilate phosphoribosyltransferase (ANPRT), EC 2.4.2.18
   Anthranilate + 5-Phospho-alpha-D-ribose 1-diphosphate → Diphosphate + N-(5-Phospho-D-ribosyl)anthranilate  (cytosol)
   Genes: WP_092788321.1 or WP_092788323.1

10. Phosphoribosylanthranilate isomerase (irreversible) (PRAIi), EC 5.3.1.24
   N-(5-Phospho-D-ribosyl)anthranilate → 1-(2-Carboxyphenylamino)-1-deoxy-D-ribulose 5-phosphate  (cytosol)
   Genes: WP_092788325.1

11. Indole-3-glycerol-phosphate synthase (IGPS), EC 4.1.1.48
   1-(2-Carboxyphenylamino)-1-deoxy-D-ribulose 5-phosphate + H+ → C'-(3-Indolyl)-glycerol 3-phosphate + CO2 + H2O  (cytosol)
   Genes: WP_092788324.1

12. Tryptophan synthase (indoleglycerol phosphate) (TRPS1), EC 4.2.1.20
   C'-(3-Indolyl)-glycerol 3-phosphate + L-Serine → Glyceraldehyde 3-phosphate + H2O + L-Tryptophan  (cytosol)
   Genes: WP_092788327.1 or (WP_092788326.1 and WP_092788327.1)

13. Tryptophan synthase (indoleglycerol phosphate) (TRPS3), EC 4.2.1.20
   C'-(3-Indolyl)-glycerol 3-phosphate → Glyceraldehyde 3-phosphate + Indole  (cytosol)
   Genes: WP_092788327.1

14. Tryptophan synthase (indole) (TRPS2), EC 4.2.1.20
   Indole + L-Serine → H2O + L-Tryptophan  (cytosol)
   Genes: WP_092788326.1

15. Phenylalanine transaminase (PHETA1), EC 2.6.1.9
   2-Oxoglutarate + L-Phenylalanine ⇌ L-Glutamate + Phenylpyruvate  (cytosol)
   Genes: WP_092791153.1 or WP_092792142.1 or WP_092792661.1 or WP_092793288.1 or WP_092794162.1

16. Tyrosine transaminase (TYRTA), EC 2.6.1.1, 2.6.1.5, 2.6.1.57
   2-Oxoglutarate + L-Tyrosine ⇌ 3-(4-Hydroxyphenyl)pyruvate + L-Glutamate  (cytosol)
   Genes: WP_092791153.1 or WP_092792142.1 or WP_092792661.1 or WP_092793288.1 or WP_092794162.1

17. Chorismate mutase (CHORM), EC 5.4.99.5
   Chorismate → Prephenate  (cytosol)
   Genes: WP_092788328.1 or WP_092791155.1 or WP_092791161.1

18. Prephenate dehydrogenase (PPND), EC 1.3.1.12
   Nicotinamide adenine dinucleotide + Prephenate → 3-(4-Hydroxyphenyl)pyruvate + CO2 + Nicotinamide adenine dinucleotide - reduced  (cytosol)
   Genes: WP_092791409.1

19. Prephenate dehydratase (PPNDH), EC 4.2.1.91
   H+ + Prephenate → CO2 + H2O + Phenylpyruvate  (cytosol)
   Genes: WP_092791155.1

20. Indole 3 pyruvate decarboxylase (INDPYRD), EC 4.1.1.74
   H+ + Indolepyruvate ⇌ CO2 + Indole 3 acetaldehyde  (cytosol)
   Genes: WP_092788780.1

Genes: WP_092788321.1, WP_092788323.1, WP_092788322.1, WP_092788328.1, WP_092791155.1, WP_092791161.1, WP_092790211.1, WP_092788843.1, WP_092791159.1, WP_092791567.1, WP_092788324.1, WP_092788780.1, WP_092791153.1, WP_092792142.1, WP_092792661.1, WP_092793288.1, WP_092794162.1, WP_092791409.1, WP_092788325.1, WP_092791157.1, WP_092789207.1, WP_092791077.1, WP_092788327.1, WP_092788326.1